# l(3)80Fg
Organism: Drosophila melanogaster

Ligands in cell-cell communication lists:
BthD (Selenoprotein BthD): listed by FlyPhoneDB2; other; low rank; prediction
CG15534: listed by FlyPhoneDB2; other; low rank; prediction